L-valine degradation in Streptomyces violaceusniger Tu 4113

Class: Amino-acid degradation. Proteins placed by automatic annotation (unreviewed entries).

Member: valine dehydrogenase (NAD(+)) (EC 1.4.1.23). Genes: Strvi_0535 (G2PBB3), Strvi_3361 (G2PE66)
  L-valine + NAD(+) + H2O = 3-methyl-2-oxobutanoate + NH4(+) + NADH + H(+) [RHEA:30763]
